Ectoine biosynthesis in Salirhabdus euzebyi

Class: Amine and polyamine biosynthesis. Proteins placed by automatic annotation (unreviewed entries).

Sub-pathway: L-ectoine from L-aspartate 4-semialdehyde
Step 1 of 3: diaminobutyrate--2-oxoglutarate transaminase (EC 2.6.1.76). Genes: HNQ94_002986 (A0A841Q855)
  L-2,4-diaminobutanoate + 2-oxoglutarate = L-aspartate 4-semialdehyde + L-glutamate [RHEA:11160]
Step 2 of 3: diaminobutyrate acetyltransferase (EC 2.3.1.178). Genes: ectA (HNQ94_002987, A0A841Q801)
  L-2,4-diaminobutanoate + acetyl-CoA = (2S)-4-acetamido-2-aminobutanoate + CoA + H(+) [RHEA:16901]
Step 3 of 3: ectoine synthase (EC 4.2.1.108). Genes: ectC (HNQ94_002985, A0A841Q845)
  (2S)-4-acetamido-2-aminobutanoate = L-ectoine + H2O [RHEA:17281]
